One subsystem of EMBL GEMs Thermosinus carboxydivorans Nor1, a genome-scale metabolic model of Thermosinus carboxydivorans Nor1: 3 reactions and 3 genes.
The model file names no subsystems; reactions are grouped by the subsystem or pathway that their identifiers have in BiGG, VMH, KEGG or MetaCyc, so a group may be only a fragment of its pathway.

reaction | equation | compartment | EC | gene rule | PMID
Adenylate kinase (Inorganic triphosphate) | AMP + Inorganic triphosphate ⇌ ADP + Diphosphate | cytosol | 2.7.4.3 | WP_007289324.1 | -
CMP deaminase | CMP + H+ + H2O → Ammonium + UMP | cytosol | 3.5.4.12 | WP_007289564.1 | -
CTP synthase  NH3 | ATP + Ammonium + UTP → ADP + CTP + 2 H+ + Phosphate | cytosol | 6.3.4.2 | WP_007290317.1 | -

Subsystem: Nucleotide Metabolism